Clusters of the STRING functional association network
Organism: Streptomyces clavuligerus
Each line gives the genes, then the name.

ANW17786.1, ANW21148.1, ANW21149.1, ANW21150.1, ribBA, risB, ANW21155.1, ANW21156.1, ANW21157.1, ANW21269.1, ANW21270.1 -> Riboflavin metabolic process, and CNNM, transmembrane domain
ANW17786.1, ANW21148.1, ANW21149.1, ribBA, risB -> Riboflavin metabolism
cvm6, bioD, bioA, bioB, bioF -> Biotin biosynthesis, and 8-amino-7-oxononanoate synthase activity
ANW18307.1, folE, ANW19678.1, folK, folX, ANW19681.1, ANW19682.1, ANW20442.1, ANW20642.1, ANW21260.1 -> Folate biosynthesis
ANW18307.1, folE, folK, folX, ANW19682.1 -> Folate biosynthesis, and GTP cyclohydrolase activity
ANW17041.1, sdhA, ANW17402.1, ANW17567.1, ANW17568.1, acnA, ANW17698.1, ANW21811.1, kgd, ANW18201.1, ANW18335.1, ANW18336.1, ANW21860.1, aspA, ANW18465.1, ANW18511.1, ANW18512.1, ANW18513.1, ANW18514.1, mdh, sucD, sucC, gabD2, ANW18669.1, ANW21885.1, citA, ANW18943.1, ANW19179.1, bkdB2, bkdA2, bkdC, bkdB1, bkdA1, lipA, lipB, ANW20531.1, ANW20533.1, ANW20534.1, icdA, ANW21333.1, ANW21520.1 -> Citrate cycle (TCA cycle), and Lipoic acid metabolism
ANW17041.1, sdhA, acnA, ANW17698.1, ANW21811.1, ANW18201.1, ANW18335.1, ANW18336.1, ANW21860.1, aspA, ANW18511.1, ANW18512.1, ANW18513.1, ANW18514.1, mdh, sucD, sucC, gabD2, ANW18669.1, ANW21885.1, citA, ANW18943.1, icdA, ANW21333.1, ANW21520.1 -> Citrate cycle (TCA cycle)
acnA, ANW17698.1, ANW21811.1, ANW18201.1, ANW21860.1, aspA, mdh, gabD2, ANW18669.1, ANW21885.1, citA, ANW18943.1, icdA, ANW21333.1, ANW21520.1 -> Tricarboxylic acid cycle, and Malic oxidoreductase
ANW18201.1, ANW21860.1, aspA, mdh, citA -> Fumarate lyase, conserved site, and Malate dehydrogenase activity
gabD2, ANW18669.1, ANW21885.1, ANW18943.1, icdA, ANW21333.1, ANW21520.1 -> Mixed, incl. 2-oxoglutarate synthase activity, and Glyoxylate cycle
ANW18335.1, ANW18336.1, ANW18511.1, ANW18512.1, ANW18513.1, ANW18514.1, sucD, sucC -> Mixed, incl. CoA-ligase, and FAD-dependent oxidoreductase SdhA/FrdA/AprA
ANW17402.1, ANW17567.1, ANW17568.1, kgd, ANW18465.1, ANW19179.1, bkdB2, bkdA2, bkdC, bkdB1, bkdA1, lipA, lipB, ANW20531.1, ANW20533.1, ANW20534.1 -> Mixed, incl. Oxidoreductase activity, acting on the aldehyde or oxo group of donors, disulfide as acceptor, and e3 binding domain
kgd, ANW18465.1, ANW19179.1, bkdB2, bkdA2, bkdC, bkdB1, bkdA1, ANW20531.1, ANW20533.1, ANW20534.1 -> Oxidoreductase activity, acting on the aldehyde or oxo group of donors, disulfide as acceptor, and e3 binding domain
ANW19179.1, bkdB2, bkdA2, bkdC, bkdB1, bkdA1 -> Oxidoreductase activity, acting on the aldehyde or oxo group of donors, disulfide as acceptor, and e3 binding domain
ANW16790.1, ANW16966.1, poxB, leuD, leuC, ANW17896.1, ANW17911.1, leu, ilvC, ilvH, ilvB1, ANW18021.1, pckG, ilvD, ppc, ANW19973.1, ilvB2, leuA, ANW20299.1, aceE, ANW20702.1, ANW20795.1, ANW21067.1 -> Valine, leucine and isoleucine biosynthesis, and Pyruvate
ANW16790.1, leuD, leuC, leu, ilvC, ilvH, ilvB1, ilvB2, leuA, ANW20795.1 -> C5-Branched dibasic acid metabolism, and Dehydratase family
ANW16790.1, ilvC, ilvH, ilvB1, ilvB2 -> C5-Branched dibasic acid metabolism
rpsO, rpsB, rplS, rpsP, rpmF, rpmE, rpsI, rplM, rplQ, rpsK, rpsM, rpmJ, infA, map1, rplO, rpmD, rpsE, rplR, rplF, rpsH, rplE, rplX, rplN, rpsQ, rpmC, rplP, rpsC, rplV, rpsS, rplB, rplW, rplD, rplC, rpsJ, fusA2, rpsG, rpsL, rplL, rplJ, rplA, rplK, rpmG, ANW19233.1, rpsF, rpsR, rplI, rplY, rplU, rpmA, rpsT, BB341_20250, rpsA, rpmI, rplT, fusA1, rpsD, efp, ANW21125.1, tuf1 -> Ribosome
rpsO, rpsB, rplS, rpsP, rpmF, rpmE, rpsI, rplM, rplQ, rpsK, rpmJ, rpsJ, rpsL, rplL, rplJ, rplA, rplK, rpmG, rpsF, rpsR, rplI, rplY, rplU, rpmA, rpsT, rpmI, rplT, fusA1, tuf1 -> Ribosome
ANW16966.1, pckG, ppc, ANW20299.1, ANW20702.1 -> Pyruvate, phosphate dikinase, and Phosphoenolpyruvate carboxykinase activity
aldH, ANW16854.1, ANW16921.1, ANW16973.1, ANW17405.1, ANW17450.1, ANW17473.1, gabT, ANW21827.1, ANW18019.1, ackA, pcd, ANW18453.1, deoC, ANW21865.1, ANW18474.1, ANW18794.1, adhA, ANW19667.1, gadB, iolA, ANW20129.1, ANW20408.1, ANW20422.1 -> Chloroalkane and chloroalkene degradation, and Propanoate metabolism
ANW16854.1, ANW16921.1, ANW16973.1, ANW17405.1, ANW17450.1, ANW17473.1, gabT, ANW21827.1, ANW18019.1, ackA, pcd, ANW18794.1, ANW19667.1, gadB, iolA -> beta-Alanine metabolism, and 3-hydroxyisobutyrate dehydrogenase-like, NAD-binding domain
ANW16854.1, ANW16921.1, ANW16973.1, ANW17405.1, ANW17473.1, gabT, pcd, ANW19667.1, gadB, iolA -> beta-Alanine metabolism, and 3-hydroxyisobutyrate dehydrogenase-like, NAD-binding domain
ANW16854.1, ANW16921.1, ANW17473.1, pcd, iolA -> 3-hydroxyisobutyrate dehydrogenase-like, NAD-binding domain, and beta-Alanine metabolism
rpsO, rpsB, rplS, rpsP, rpsI, rplM, rplQ, rpsK, rpmJ, rpsJ, rpsL, rplL, rplJ, rplA, rplK, rpsF, rpsR, rplI, rplU, rpmA, rpsT, rpmI, rplT -> Ribosome
ANW17450.1, ANW21827.1, ANW18019.1, ackA, ANW18794.1 -> acetyl-CoA metabolic process, and Peptidyl-lysine acetylation
rpsO, rpsB, rplS, rpsP, rpsI, rplM, rpsK, rpsJ, rpsL, rplL, rplJ, rplA, rplK, rpsF, rpsR, rplI, rpmI, rplT -> Ribosome
aldH, ANW18453.1, adhA, ANW20129.1, ANW20408.1, ANW20422.1 -> Naphthalene degradation, and Aldehyde dehydrogenase, glutamic acid active site
ANW16901.1, tkt, ANW17069.1, ANW17301.1, ANW17331.1, glxK, ANW17422.1, hpr, pfkA, ANW18222.1, ANW18345.1, glpX, ANW18393.1, glmS, glmM, scrA, ANW18957.1, ANW18958.1, ANW18959.1, ANW18960.1, ANW18961.1, ANW18962.1, ANW18963.1, gpmA, ANW19254.1, ANW19478.1, kprS, glmU, eno, ptsC, ANW20016.1, ANW20017.1, glmS-2, ANW20201.1, ANW20202.1, ANW20203.1, ANW20204.1, ANW20208.1, ANW20565.1, pfkA-2, gap1, pgk, tpiA, pgi, pgl, opcA, zwf, tal, ANW20759.1, ANW20950.1, rpe, ANW21193.1, ptsA, ANW22096.1, pfkA-3, ANW21457.1, ANW22110.1, ANW21477.1, nagB -> Mixed, incl. Pentose phosphate pathway, and Phosphotransferase system
ANW16901.1, tkt, ANW17069.1, ANW17301.1, ANW17331.1, ANW17422.1, hpr, pfkA, ANW18222.1, ANW18345.1, glpX, glmS, glmM, scrA, ANW18957.1, ANW18958.1, ANW18959.1, ANW18960.1, ANW18961.1, ANW18962.1, ANW18963.1, ANW19254.1, ANW19478.1, kprS, glmU, eno, ptsC, ANW20016.1, ANW20017.1, glmS-2, ANW20208.1, pfkA-2, gap1, pgk, tpiA, pgi, pgl, opcA, zwf, tal, ANW20759.1, ANW20950.1, rpe, ANW21193.1, ptsA, ANW22096.1, pfkA-3, ANW21457.1, ANW22110.1, ANW21477.1, nagB -> Mixed, incl. Pentose phosphate pathway, and Phosphotransferase system
ANW16901.1, tkt, ANW17069.1, ANW17301.1, ANW17331.1, ANW17422.1, hpr, pfkA, ANW18345.1, glpX, scrA, ANW18957.1, ANW18958.1, ANW19254.1, ANW19478.1, kprS, eno, ptsC, ANW20016.1, ANW20017.1, ANW20208.1, pfkA-2, gap1, pgk, tpiA, pgi, pgl, opcA, zwf, tal, ANW20759.1, ANW20950.1, rpe, ANW21193.1, ptsA, ANW22096.1, pfkA-3, ANW21457.1, ANW22110.1, ANW21477.1 -> Pentose phosphate pathway, and Phosphotransferase system
rpsO, rpsB, rplS, rpsP, rpsI, rplM, rpsK, rpsJ, rpsL, rplL, rplJ, rplA, rplK -> Small ribosomal subunit, and Large ribosomal subunit rRNA binding
ANW16901.1, tkt, ANW17069.1, pfkA, glpX, ANW18957.1, ANW18958.1, ANW19254.1, ANW19478.1, kprS, eno, ANW20208.1, pfkA-2, gap1, pgk, tpiA, pgi, pgl, opcA, zwf, tal, ANW20759.1, ANW20950.1, rpe, pfkA-3, ANW21457.1 -> Pentose phosphate pathway, and Glyceraldehyde-3-phosphate dehydrogenase, type I
ANW16901.1, tkt, pfkA, glpX, ANW18957.1, ANW18958.1, ANW19478.1, kprS, eno, ANW20208.1, pfkA-2, gap1, pgk, tpiA, pgi, tal, ANW20759.1, rpe, pfkA-3 -> Pentose phosphate pathway, and Glyceraldehyde-3-phosphate dehydrogenase, type I
ANW16901.1, tkt, glpX, ANW18957.1, ANW19478.1, eno, pfkA-2, gap1, pgk, tpiA, pgi, tal, pfkA-3 -> Glycolysis, and Glyceraldehyde-3-phosphate dehydrogenase, type I
eno, gap1, pgk, tpiA, pgi -> Glycolysis
tkt, glpX, pfkA-2, tal, pfkA-3 -> NADH regeneration, and Transketolase or transaldolase activity
rpsB, rpsI, rpsK, rpsJ, rpsL -> Small ribosomal subunit
ANW17069.1, ANW19254.1, pgl, opcA, zwf, ANW20950.1, ANW21457.1 -> NADPH regeneration, and Shikimate kinase
ANW17301.1, ANW17331.1, ANW17422.1, hpr, ANW18345.1, scrA, ptsC, ANW20016.1, ANW20017.1, ANW21193.1, ptsA, ANW22096.1 -> Phosphotransferase system, and ROK family
